XMP biosynthesis via de novo pathway in Nocardia yunnanensis

Class: Purine metabolism. Proteins placed by automatic annotation (unreviewed entries).

Sub-pathway: XMP from IMP
Step 1 of 1: IMP dehydrogenase (EC 1.1.1.205). Genes: guaB (D7D52_16015, A0A386ZBX8)
  IMP + NAD(+) + H2O = XMP + NADH + H(+) [RHEA:11708]
